One subsystem of EMBL GEMs Saccharibacter floricola DSM 15669, a genome-scale metabolic model of Saccharibacter floricola DSM 15669: 3 reactions and 2 genes.
The model file names no subsystems; reactions are grouped by the subsystem or pathway that their identifiers have in BiGG, VMH, KEGG or MetaCyc, so a group may be only a fragment of its pathway.

- NAD+ + R Acetoin => H+ + NADH + Diacetyl in the cytosol. Acetoin dehydrogenase (EC 1.1.1.303), encoded by WP_018981243.1.
- NADP+ + R Acetoin => H+ + NADPH + Diacetyl in the cytosol. Acetoin dehydrogenase, encoded by WP_018981243.1.
- CO2 + H2O <=> H+ + Bicarbonate in the cytosol. HCO3 equilibration reaction (EC 4.2.1.1), encoded by WP_018979143.1 (can also be spontaneous).

Subsystem: Butanoate metabolism